L-homocysteine biosynthesis in Pseudonocardia broussonetiae

Class: Amino-acid biosynthesis. Proteins placed by automatic annotation (unreviewed entries).

Sub-pathway: L-homocysteine from S-adenosyl-L-homocysteine
Step 1 of 1: adenosylhomocysteinase (EC 3.13.2.1). Genes: ahcY (HOP40_13675, A0A6M6JJE7)
  S-adenosyl-L-homocysteine + H2O = L-homocysteine + adenosine [RHEA:21708]
